Organism: Oceanisphaera psychrotolerans. Proteins placed by automatic annotation (unreviewed entries).

Sub-pathway: chorismate from D-erythrose 4-phosphate and phosphoenolpyruvate
Step 1 of 7: 3-deoxy-7-phosphoheptulonate synthase (EC 2.5.1.54). Genes: BFR47_11495 (A0A1J4QFF4), BFR47_09910 (A0A1J4QJ43)
  D-erythrose 4-phosphate + phosphoenolpyruvate + H2O = 7-phospho-2-dehydro-3-deoxy-D-arabino-heptonate + phosphate [RHEA:14717]
Step 2 of 7: 3-dehydroquinate synthase (EC 4.2.3.4). Genes: aroB (BFR47_00885, A0A1J4QEP4)
  7-phospho-2-dehydro-3-deoxy-D-arabino-heptonate = 3-dehydroquinate + phosphate [RHEA:21968]
Step 3 of 7: 3-dehydroquinate dehydratase (EC 4.2.1.10). Genes: aroQ (BFR47_09530, A0A1J4QG19)
  3-dehydroquinate = 3-dehydroshikimate + H2O [RHEA:21096]
Step 4 of 7: shikimate dehydrogenase (NADP(+)) (EC 1.1.1.25). Genes: aroE (BFR47_12770, A0A1J4QGF8)
  shikimate + NADP(+) = 3-dehydroshikimate + NADPH + H(+) [RHEA:17737]
Step 5 of 7: shikimate kinase (EC 2.7.1.71). Genes: aroK (BFR47_00890, A0A1J4QH51)
  shikimate + ATP = 3-phosphoshikimate + ADP + H(+) [RHEA:13121]
Step 6 of 7: 3-phosphoshikimate 1-carboxyvinyltransferase (EC 2.5.1.19). Genes: aroA (BFR47_16625, A0A1J4QEC5)
  3-phosphoshikimate + phosphoenolpyruvate = 5-O-(1-carboxyvinyl)-3-phosphoshikimate + phosphate [RHEA:21256]

Pathway: chorismate biosynthesis (metabolic intermediate biosynthesis) in Oceanisphaera psychrotolerans.
